A KEGG organism pathway
Organism: Staphylococcus devriesei (Prokaryotes > Bacteria > Bacilli > Staphylococcus)
Projected from a reference pathway through KEGG orthologs, so not all of it need apply to this organism.

Genes:
* eno (Q2T90_09200): phosphopyruvate hydratase [K01689; EC 4.2.1.11]
* pnp (Q2T90_11435): polyribonucleotide nucleotidyltransferase [K00962; EC 2.7.7.8]
* rnr (Q2T90_09220): ribonuclease R [K12573; EC 3.1.13.1]
* Q2T90_03135: DEAD/DEAH box helicase [K05592; EC 5.6.2.7]
* recQ (Q2T90_08840): DNA helicase RecQ [K03654; EC 5.6.2.4]
* Q2T90_00695: ATP-dependent DNA helicase RecQ [K03654; EC 5.6.2.4]
* rho (Q2T90_03330): transcription termination factor Rho [K03628]
* rny (Q2T90_11495): ribonuclease Y [K18682; EC 3.1.-.-]
* Q2T90_10630: ribonuclease J [K12574; EC 3.1.-.-]
* Q2T90_11440: ribonuclease J [K12574; EC 3.1.-.-]
* pfkA (Q2T90_01645): 6-phosphofructokinase [K00850; EC 2.7.1.11]
* dnaK (Q2T90_01135): molecular chaperone DnaK [K04043]
* groL (Q2T90_02890): chaperonin GroEL [K04077; EC 5.6.1.7]
* hfq (Q2T90_11585): RNA chaperone Hfq [K03666]
* Q2T90_04875: RNA degradosome polyphosphate kinase [K00937; EC 2.7.4.1]

The pathway described above: RNA degradation - Staphylococcus devriesei
KEGG pathway sdev03018
Class: Genetic Information Processing > Folding, sorting and degradation
